Protoheme biosynthesis in Plasmodium malariae

Class: Porphyrin-containing compound metabolism. Proteins placed by automatic annotation (unreviewed entries).

Sub-pathway: protoheme from protoporphyrin-IX
Step 1 of 1: protoporphyrin ferrochelatase (EC 4.98.1.1). Genes: PmUG01_11021300 (PMUG01_11021300, A0A1A8W6B1)
  heme b + 2 H(+) = protoporphyrin IX + Fe(2+) [RHEA:22584]
